EMBL GEMs Lutibacter agarilyticus DSM 29150: Nitrogen metabolism
Organism: Lutibacter agarilyticus DSM 29150
8 reactions and 4 genes.
The model file names no subsystems; reactions are grouped by the subsystem or pathway that their identifiers have in BiGG, VMH, KEGG or MetaCyc, so a group may be only a fragment of its pathway.

1. Allantoinase, EC 3.5.2.5
   Allantoin + H2O -> Allantoate + H+  (cytosol)
   Genes: WP_089382841.1

2. GLYCL 2, EC 2.1.2.10
   CO2 + 5,10-Methylenetetrahydrofolate + NADH + Ammonium -> Glycine + NAD+ + 5,6,7,8-Tetrahydrofolate  (cytosol)
   Genes: WP_089380146.1

3. Carboxylic acid dissociation
   CO2 + H2O <-> Carbonic acid  (cytosol)
   Genes: WP_089380100.1

4. Nitric oxide dioxygenase, EC 1.14.12.17
   NADH + 2 Nitric oxide + 2 O2 -> H+ + NAD+ + 2 Nitrate  (cytosol)

5. Ferredoxin-nitrate reductase, EC 1.7.7.2
   2 H+ + Nitrate + 2 Reduced ferredoxin -> H2O + Nitrite + 2 Oxidized ferredoxin  (cytosol)
   Genes: WP_089382049.1

6. Nitrite Reductase (Ubiquinole-8, periplasm)
   3 Ubiquinol-8 [cytosol] + 2 H+ [periplasm] + Nitrite [periplasm] -> 3 Ubiquinone-8 [cytosol] + 2 H2O [periplasm] + Ammonium [periplasm]

7. Nitrite Reductase (Menaquinole-8, periplasm)
   3 Menaquinol 8 [cytosol] + 2 H+ [periplasm] + Nitrite [periplasm] -> 3 Menaquinone 8 [cytosol] + 2 H2O [periplasm] + Ammonium [periplasm]

8. Ureidoglycolate hydrolase, EC 3.5.3.19
   2 H+ + H2O + (-)-Ureidoglycolate -> CO2 + Glyoxylate + 2 Ammonium  (cytosol)